EMBL GEMs Sphingomonas phyllosphaerae FA2: Transport, Inner Membrane
Organism: Sphingomonas phyllosphaerae FA2
122 reactions and 45 genes.
The model file names no subsystems; reactions are grouped by the subsystem or pathway that their identifiers have in BiGG, VMH, KEGG or MetaCyc, so a group may be only a fragment of its pathway.

1. (R)-Propane-1,2-diol facilitated transport (periplasm)
   (R)-Propane-1,2-diol [periplasm] <=> (R)-Propane-1,2-diol [cytosol]

2. 2-Acyl-sn-glycero-3-phosphoethanolamine (n-C12:0) transporter via facilitated diffusion (periplasm)
   2-Acyl-sn-glycero-3-phosphoethanolamine (n-C12:0) [periplasm] => 2-Acyl-sn-glycero-3-phosphoethanolamine (n-C12:0) [cytosol]

3. 2-Acyl-sn-glycero-3-phosphoethanolamine (n-C14:0) transporter via facilitated diffusion (periplasm)
   2-Acyl-sn-glycero-3-phosphoethanolamine (n-C14:0) [periplasm] => 2-Acyl-sn-glycero-3-phosphoethanolamine (n-C14:0) [cytosol]

4. 2-Acyl-sn-glycero-3-phosphoethanolamine (n-C14:1) transporter via facilitated diffusion (periplasm)
   2-Acyl-sn-glycero-3-phosphoethanolamine (n-C14:1) [periplasm] => 2-Acyl-sn-glycero-3-phosphoethanolamine (n-C14:1) [cytosol]

5. 2-Acyl-sn-glycero-3-phosphoethanolamine (n-C16:0) transporter via facilitated diffusion (periplasm)
   2-Acyl-sn-glycero-3-phosphoethanolamine (n-C16:0) [periplasm] => 2-Acyl-sn-glycero-3-phosphoethanolamine (n-C16:0) [cytosol]

6. 2-Acyl-sn-glycero-3-phosphoethanolamine (n-C16:1) transporter via facilitated diffusion (periplasm)
   2-Acyl-sn-glycero-3-phosphoethanolamine (n-C16:1) [periplasm] => 2-Acyl-sn-glycero-3-phosphoethanolamine (n-C16:1) [cytosol]

7. 2-Acyl-sn-glycero-3-phosphoethanolamine (n-C18:1) transporter via facilitated diffusion (periplasm)
   2-Acyl-sn-glycero-3-phosphoethanolamine (n-C18:1) [periplasm] => 2-Acyl-sn-glycero-3-phosphoethanolamine (n-C18:1) [cytosol]

8. 2-Acyl-sn-glycero-3-phosphoglycerol (n-C12:0) transporter via facilitated diffusion (periplasm)
   2-Acyl-sn-glycero-3-phosphoglycerol (n-C12:0) [periplasm] => 2-Acyl-sn-glycero-3-phosphoglycerol (n-C12:0) [cytosol]

9. 2-Acyl-sn-glycero-3-phosphoglycerol (n-C14:0) transporter via facilitated diffusion (periplasm)
   2-Acyl-sn-glycero-3-phosphoglycerol (n-C14:0) [periplasm] => 2-Acyl-sn-glycero-3-phosphoglycerol (n-C14:0) [cytosol]

10. 2-Acyl-sn-glycero-3-phosphoglycerol (n-C14:1) transporter via facilitated diffusion (periplasm)
   2-Acyl-sn-glycero-3-phosphoglycerol (n-C14:1) [periplasm] => 2-Acyl-sn-glycero-3-phosphoglycerol (n-C14:1) [cytosol]

11. 2-Acyl-sn-glycero-3-phosphoglycerol (n-C16:0) transporter via facilitated diffusion (periplasm)
   2-Acyl-sn-glycero-3-phosphoglycerol (n-C16:0) [periplasm] => 2-Acyl-sn-glycero-3-phosphoglycerol (n-C16:0) [cytosol]

12. 2-Acyl-sn-glycero-3-phosphoglycerol (n-C16:1) transporter via facilitated diffusion (periplasm)
   2-Acyl-sn-glycero-3-phosphoglycerol (n-C16:1) [periplasm] => 2-Acyl-sn-glycero-3-phosphoglycerol (n-C16:1) [cytosol]

13. 2-Acyl-sn-glycero-3-phosphoglycerol (n-C18:0) transporter via facilitated diffusion (periplasm)
   2-Acyl-sn-glycero-3-phosphoglycerol (n-C18:0) [periplasm] => 2-Acyl-sn-glycero-3-phosphoglycerol (n-C18:0) [cytosol]

14. 2-Acyl-sn-glycero-3-phosphoglycerol (n-C18:1) transporter via facilitated diffusion (periplasm)
   2-Acyl-sn-glycero-3-phosphoglycerol (n-C18:1) [periplasm] => 2-Acyl-sn-glycero-3-phosphoglycerol (n-C18:1) [cytosol]

15. 4 hydroxyphenylacetate transport in via proton symport periplasm
   H+ [periplasm] + 4-Hydroxyphenylacetate [periplasm] => H+ [cytosol] + 4-Hydroxyphenylacetate [cytosol]
   Genes: WP_028965267.1 or WP_037488287.1

16. 5-Dehydro-D-gluconate transport via proton symport, reversible (periplasm)
   5-Dehydro-D-gluconate [periplasm] + H+ [periplasm] <=> 5-Dehydro-D-gluconate [cytosol] + H+ [cytosol]
   Genes: WP_028965765.1

17. N-Acetyl-D-glucosamine transport via PEP:Pyr PTS  (periplasm)
   Phosphoenolpyruvate [cytosol] + N-Acetyl-D-glucosamine [periplasm] => N-Acetyl-D-glucosamine 6-phosphate [cytosol] + Pyruvate [cytosol]
   Genes: WP_028965269.1 and WP_028965962.1 and WP_028966178.1

18. Pyruvate reversible transport via proton symport (periplasm)
   H+ [periplasm] + Pyruvate [periplasm] <=> H+ [cytosol] + Pyruvate [cytosol]

19. Acetate reversible transport via proton symport (periplasm)
   Acetate [periplasm] + H+ [periplasm] <=> Acetate [cytosol] + H+ [cytosol]
   Genes: WP_051273054.1

20. Na+/Acetate symport (periplasm)
   Acetate [periplasm] + Sodium [periplasm] <=> Acetate [cytosol] + Sodium [cytosol]
   Genes: WP_028965539.1

21. 2-oxoglutarate reversible transport via symport (periplasm)
   2-Oxoglutarate [periplasm] + H+ [periplasm] <=> 2-Oxoglutarate [cytosol] + H+ [cytosol]
   Genes: WP_028967699.1

22. D-alanyl-D-alanine (DalaDala) transport via ABC system (periplasm)
   ATP [cytosol] + H2O [cytosol] + D-Alanyl-D-alanine [periplasm] => ADP [cytosol] + D-Alanyl-D-alanine [cytosol] + H+ [cytosol] + Phosphate [cytosol]

23. L-arabinose transport via proton antiport (periplasm)
   L-Arabinose [cytosol] + H+ [periplasm] => H+ [cytosol] + L-Arabinose [periplasm]
   Genes: WP_028967120.1 or WP_051273153.1

24. Arginine/agmatine antiport (periplasm)
   Agmatine [cytosol] + L-Arginine [periplasm] <=> L-Arginine [cytosol] + Agmatine [periplasm]
   Genes: WP_051272850.1

25. Arsenite efflux via ATP hydrolysis (periplasm), EC 3.6.3.16
   Arsenite [cytosol] + ATP [cytosol] + H2O [cytosol] => ADP [cytosol] + H+ [cytosol] + Phosphate [cytosol] + Arsenite [periplasm]
   Genes: WP_028965137.1

26. Arsenate reversible transport via symport (periplasm)
   H+ [periplasm] + Arsenate [periplasm] <=> Arsenate [cytosol] + H+ [cytosol]
   Genes: WP_028966684.1

27. Aspartate transport via proton symport (2 H) (periplasm)
   L-Aspartate [periplasm] + 2 H+ [periplasm] => L-Aspartate [cytosol] + 2 H+ [cytosol]
   Genes: WP_051273054.1

28. L-aspartate transport in via proton symport (periplasm)
   L-Aspartate [periplasm] + H+ [periplasm] => L-Aspartate [cytosol] + H+ [cytosol]
   Genes: WP_028965903.1

29. Butanol transport via proton symport (periplasm)
   H+ [periplasm] + Butanol [periplasm] <=> H+ [cytosol] + Butanol [cytosol]

30. Butanesulfonate transport via ABC system (periplasm)
   ATP [cytosol] + H2O [cytosol] + Butanesulfonate [periplasm] => ADP [cytosol] + Butanesulfonate [cytosol] + H+ [cytosol] + Phosphate [cytosol]

31. Benzoate transport in via proton symport (periplasm)
   H+ [periplasm] + Benzoate [periplasm] => H+ [cytosol] + Benzoate [cytosol]
   Genes: WP_051272754.1 or WP_051273054.1

32. CITt kt
   Citrate [periplasm] + H+ [periplasm] => Citrate [cytosol] + H+ [cytosol]
   Genes: WP_028965777.1

33. CO2 transporter via diffusion (periplasm)
   CO2 [periplasm] <=> CO2 [cytosol]
   Genes: none (spontaneous)

34. P-cresol transport out via proton antiport (periplasm)
   P-Cresol [cytosol] + H+ [periplasm] => H+ [cytosol] + P-Cresol [periplasm]

35. D-alanine transport in via proton symport (periplasm)
   D-Alanine [periplasm] + H+ [periplasm] => D-Alanine [cytosol] + H+ [cytosol]

36. 1-deoxy-d-xyluose transport
   H+ [periplasm] + 1-deoxy-D-xylulose [periplasm] => 1-deoxy-D-xylulose [cytosol] + H+ [cytosol]

37. Ethanesulfonate transport via ABC system (periplasm)
   ATP [cytosol] + H2O [cytosol] + Ethanesulfonate [periplasm] => ADP [cytosol] + Ethanesulfonate [cytosol] + H+ [cytosol] + Phosphate [cytosol]
   Genes: WP_028965001.1 and WP_037487825.1 and WP_051272760.1

38. Ethanol reversible transport via diffusion (periplasm)
   Ethanol [periplasm] <=> Ethanol [cytosol]
   Genes: none (spontaneous)

39. Fatty-acid--CoA ligase (isobutanoate transport via vectoral Co-A coupling)
   ATP [cytosol] + Coenzyme A [cytosol] + H+ [periplasm] + Isobutyrate [periplasm] => AMP [cytosol] + H+ [cytosol] + Diphosphate [cytosol] + Isobutyryl-CoA [cytosol]
   Genes: WP_037488989.1

40. Fatty-acid--CoA ligase (butanoate transport via vectoral Co-A coupling)
   ATP [cytosol] + Coenzyme A [cytosol] + Butyrate (n-C4:0) [periplasm] + H+ [periplasm] => AMP [cytosol] + Butanoyl-CoA [cytosol] + H+ [cytosol] + Diphosphate [cytosol]
   Genes: WP_037488989.1

41. Fatty-acid--CoA ligase (isovalerate transport via vectoral Co-A coupling)
   ATP [cytosol] + Coenzyme A [cytosol] + H+ [periplasm] + 3-Methylbutanoic acid [periplasm] => AMP [cytosol] + H+ [cytosol] + Diphosphate [cytosol] + Isovaleryl-CoA [cytosol]
   Genes: WP_037488989.1

42. Enterochelin transport (secretion)
   Enterochelin [cytosol] + H+ [periplasm] => H+ [cytosol] + Enterochelin [periplasm]
   Genes: WP_028965810.1

43. D-fructuronate transport via proton symport, reversible (periplasm)
   D-Fructuronate [periplasm] + H+ [periplasm] <=> D-Fructuronate [cytosol] + H+ [cytosol]

44. L-fucose transport via proton symport (periplasm)
   L-Fucose [periplasm] + H+ [periplasm] <=> L-Fucose [cytosol] + H+ [cytosol]
   Genes: WP_081668539.1

45. Fumarate transport via proton symport (2 H) (periplasm)
   Fumarate [periplasm] + 2 H+ [periplasm] => Fumarate [cytosol] + 2 H+ [cytosol]
   Genes: WP_051273054.1

46. L-galactonate transport via proton symport (periplasm)
   L-Galactonate [periplasm] + H+ [periplasm] => L-Galactonate [cytosol] + H+ [cytosol]
   Genes: WP_037488287.1

47. D-galactose transport in via proton symport (periplasm)
   D-Galactose [periplasm] + H+ [periplasm] => D-Galactose [cytosol] + H+ [cytosol]
   Genes: WP_028965601.1

48. D-galacturonate transport via proton symport, reversible (periplasm)
   D-Galacturonate [periplasm] + H+ [periplasm] <=> D-Galacturonate [cytosol] + H+ [cytosol]
   Genes: WP_028965039.1 or WP_037488270.1

49. D-gluconate transport via proton symport, reversible (periplasm)
   D-Gluconate [periplasm] + H+ [periplasm] <=> D-Gluconate [cytosol] + H+ [cytosol]
   Genes: WP_028965765.1 or WP_037487812.1

50. D-glucose transport in via proton symport (periplasm)
   D-Glucose [periplasm] + H+ [periplasm] => D-Glucose [cytosol] + H+ [cytosol]
   Genes: WP_028965497.1 or WP_028965601.1

51. D-glucuronate transport via proton symport, reversible (periplasm)
   D-Glucuronate [periplasm] + H+ [periplasm] <=> D-Glucuronate [cytosol] + H+ [cytosol]
   Genes: WP_028965039.1 or WP_037488270.1

52. L-glutamate transport via proton symport, reversible (periplasm)
   L-Glutamate [periplasm] + H+ [periplasm] <=> L-Glutamate [cytosol] + H+ [cytosol]
   Genes: WP_028965903.1

53. Glycerol-3-phosphate : phosphate antiporter (periplasm)
   Phosphate [cytosol] + Glycerol 3-phosphate [periplasm] => Glycerol 3-phosphate [cytosol] + Phosphate [periplasm]

54. Glycolate transport via proton symport, reversible (periplasm)
   Glycolate [periplasm] + H+ [periplasm] <=> Glycolate [cytosol] + H+ [cytosol]

55. Glycolate transport via sodium symport (periplasm)
   Glycolate [periplasm] + Sodium [periplasm] => Glycolate [cytosol] + Sodium [cytosol]
   Genes: WP_028965539.1

56. Glycerol transport via channel (periplasm)
   Glycerol [cytosol] <=> Glycerol [periplasm]
   Genes: WP_028965837.1 (can also be spontaneous)

57. Reduced glutathione via ABC system (periplasm)
   ATP [cytosol] + H2O [cytosol] + Reduced glutathione [periplasm] => ADP [cytosol] + Reduced glutathione [cytosol] + H+ [cytosol] + Phosphate [cytosol]
   Genes: WP_028966222.1 and WP_028966223.1 and WP_051272896.1 and WP_051272897.1

58. Guanine transport via diffusion (periplasm)
   Guanine [periplasm] <=> Guanine [cytosol]

59. H2O transport via diffusion (periplasm)
   H2O [periplasm] <=> H2O [cytosol]
   Genes: none (spontaneous)

60. Hydrogen transport diffusion (periplasm)
   H2 [periplasm] <=> H2 [cytosol]
   Genes: none (spontaneous)

61. Hexanoate transport via proton symport, reversible (periplasm)
   H+ [periplasm] + Hexanoate (n-C6:0) [periplasm] <=> H+ [cytosol] + Hexanoate (n-C6:0) [cytosol]

62. ICITt kt
   H+ [periplasm] + Isocitrate [periplasm] <=> H+ [cytosol] + Isocitrate [cytosol]
   Genes: WP_028965777.1

63. L-idonate transport via proton symport, reversible (periplasm), EC 3.6.3
   H+ [periplasm] + L-Idonate [periplasm] <=> H+ [cytosol] + L-Idonate [cytosol]
   Genes: WP_028965765.1

64. L-isoleucine reversible transport via proton symport (periplasm)
   H+ [periplasm] + L-Isoleucine [periplasm] <=> H+ [cytosol] + L-Isoleucine [cytosol]

65. Na+/myo-inositol symporter (periplasm)
   Myo-Inositol [periplasm] + Sodium [periplasm] => Myo-Inositol [cytosol] + Sodium [cytosol]
   Genes: WP_028965789.1

66. Isethionate transport via ABC system (periplasm)
   ATP [cytosol] + H2O [cytosol] + Isethionic acid [periplasm] => ADP [cytosol] + H+ [cytosol] + Isethionic acid [cytosol] + Phosphate [cytosol]
   Genes: WP_028965001.1 and WP_037487825.1 and WP_051272760.1

67. Lactose transport via proton aniport (periplasm)
   Lactose [cytosol] + H+ [periplasm] => H+ [cytosol] + Lactose [periplasm]
   Genes: WP_028967120.1 or WP_051273153.1

68. D-Malate transport via proton symport (2 H) (periplasm)
   2 H+ [periplasm] + D-Malate [periplasm] => 2 H+ [cytosol] + D-Malate [cytosol]
   Genes: WP_051273054.1

69. Malate transport via proton symport (2 H) (periplasm)
   2 H+ [periplasm] + L-Malate [periplasm] => 2 H+ [cytosol] + L-Malate [cytosol]
   Genes: WP_051273054.1

70. Methanol reversible transport via diffusion (periplasm)
   Methanol [periplasm] <=> Methanol [cytosol]
   Genes: none (spontaneous)

71. Methanesulfonate transport via ABC system (periplasm)
   ATP [cytosol] + H2O [cytosol] + Methanesulfonate [periplasm] => ADP [cytosol] + H+ [cytosol] + Methanesulfonate [cytosol] + Phosphate [cytosol]
   Genes: WP_028965001.1 and WP_037487825.1 and WP_051272760.1

72. Oxaloacetate transport via proton symport 2 H  periplasm
   2 H+ [periplasm] + Oxaloacetate [periplasm] => 2 H+ [cytosol] + Oxaloacetate [cytosol]
   Genes: WP_051273054.1

73. Orotate transport via proton symport (2 H) (periplasm)
   2 H+ [periplasm] + Orotate [periplasm] => 2 H+ [cytosol] + Orotate [cytosol]
   Genes: WP_051273054.1

74. Oxalate:Formate antiporter (periplasm)
   Formate [cytosol] + Oxalate [periplasm] <=> Oxalate [cytosol] + Formate [periplasm]

75. Phosphatidate transport via ABC system (n-C12:0, periplasm)
   ATP [cytosol] + H2O [cytosol] + 1,2-didodecanoyl-sn-glycerol 3-phosphate [cytosol] => ADP [cytosol] + H+ [cytosol] + Phosphate [cytosol] + 1,2-didodecanoyl-sn-glycerol 3-phosphate [periplasm]
   Genes: WP_028967068.1 or WP_028967228.1

76. Phosphatidate transport via ABC system (n-C14:0, periplasm)
   ATP [cytosol] + H2O [cytosol] + 1,2-ditetradecanoyl-sn-glycerol 3-phosphate [cytosol] => ADP [cytosol] + H+ [cytosol] + Phosphate [cytosol] + 1,2-ditetradecanoyl-sn-glycerol 3-phosphate [periplasm]
   Genes: WP_028967068.1 or WP_028967228.1

77. Phosphatidate transport via ABC system (n-C14:1, periplasm)
   ATP [cytosol] + H2O [cytosol] + 1,2-ditetradec-7-enoyl-sn-glycerol 3-phosphate [cytosol] => ADP [cytosol] + H+ [cytosol] + Phosphate [cytosol] + 1,2-ditetradec-7-enoyl-sn-glycerol 3-phosphate [periplasm]
   Genes: WP_028967068.1 or WP_028967228.1

78. Phosphatidate transport via ABC system (n-C16:0, periplasm)
   ATP [cytosol] + H2O [cytosol] + 1,2-dihexadecanoyl-sn-glycerol 3-phosphate [cytosol] => ADP [cytosol] + H+ [cytosol] + Phosphate [cytosol] + 1,2-dihexadecanoyl-sn-glycerol 3-phosphate [periplasm]
   Genes: WP_028967068.1 or WP_028967228.1

79. Phosphatidate transport via ABC system (n-C16:1, periplasm)
   ATP [cytosol] + H2O [cytosol] + 1,2-dihexadec-9-enoyl-sn-glycerol 3-phosphate [cytosol] => ADP [cytosol] + H+ [cytosol] + Phosphate [cytosol] + 1,2-dihexadec-9-enoyl-sn-glycerol 3-phosphate [periplasm]
   Genes: WP_028967068.1 or WP_028967228.1

80. Phosphatidate transport via ABC system (n-C18:0, periplasm)
   ATP [cytosol] + H2O [cytosol] + 1,2-dioctadecanoyl-sn-glycerol 3-phosphate [cytosol] => ADP [cytosol] + H+ [cytosol] + Phosphate [cytosol] + 1,2-dioctadecanoyl-sn-glycerol 3-phosphate [periplasm]
   Genes: WP_028967068.1 or WP_028967228.1

81. Phosphatidate transport via ABC system (n-C18:1, periplasm)
   ATP [cytosol] + H2O [cytosol] + 1,2-dioctadec-11-enoyl-sn-glycerol 3-phosphate [cytosol] => ADP [cytosol] + H+ [cytosol] + Phosphate [cytosol] + 1,2-dioctadec-11-enoyl-sn-glycerol 3-phosphate [periplasm]
   Genes: WP_028967068.1 or WP_028967228.1

82. Phenylacetic acid transport via sodium symport MSF
   Sodium [periplasm] + Phenylacetic acid [periplasm] <=> Sodium [cytosol] + Phenylacetic acid [cytosol]
   Genes: WP_028965539.1

83. Phosphatidylethanolamine transport via ABC system (n-C12:0, periplasm)
   ATP [cytosol] + H2O [cytosol] + Phosphatidylethanolamine (didodecanoyl, n-C12:0) [cytosol] => ADP [cytosol] + H+ [cytosol] + Phosphate [cytosol] + Phosphatidylethanolamine (didodecanoyl, n-C12:0) [periplasm]
   Genes: WP_028967068.1 or WP_028967228.1

84. Phosphatidylethanolamine transport via ABC system (n-C14:0, periplasm)
   ATP [cytosol] + H2O [cytosol] + Phosphatidylethanolamine (ditetradecanoyl, n-C14:0) [cytosol] => ADP [cytosol] + H+ [cytosol] + Phosphate [cytosol] + Phosphatidylethanolamine (ditetradecanoyl, n-C14:0) [periplasm]
   Genes: WP_028967068.1 or WP_028967228.1

85. Phosphatidylethanolamine transport via ABC system (n-C14:1, periplasm)
   ATP [cytosol] + H2O [cytosol] + Phosphatidylethanolamine (ditetradec-7-enoyl, n-C14:1) [cytosol] => ADP [cytosol] + H+ [cytosol] + Phosphate [cytosol] + Phosphatidylethanolamine (ditetradec-7-enoyl, n-C14:1) [periplasm]
   Genes: WP_028967068.1 or WP_028967228.1

86. Phosphatidylethanolamine transport via ABC system (n-C16:0, periplasm)
   ATP [cytosol] + H2O [cytosol] + Phosphatidylethanolamine (dihexadecanoyl, n-C16:0) [cytosol] => ADP [cytosol] + H+ [cytosol] + Phosphate [cytosol] + Phosphatidylethanolamine (dihexadecanoyl, n-C16:0) [periplasm]
   Genes: WP_028967068.1 or WP_028967228.1

87. Phosphatidylethanolamine transport via ABC system (n-C16:1, periplasm)
   ATP [cytosol] + H2O [cytosol] + Phosphatidylethanolamine (dihexadec-9enoyl, n-C16:1) [cytosol] => ADP [cytosol] + H+ [cytosol] + Phosphate [cytosol] + Phosphatidylethanolamine (dihexadec-9enoyl, n-C16:1) [periplasm]
   Genes: WP_028967068.1 or WP_028967228.1

88. Phosphatidylethanolamine transport via ABC system (n-C18:0, periplasm)
   ATP [cytosol] + H2O [cytosol] + Phosphatidylethanolamine (dioctadecanoyl, n-C18:0) [cytosol] => ADP [cytosol] + H+ [cytosol] + Phosphate [cytosol] + Phosphatidylethanolamine (dioctadecanoyl, n-C18:0) [periplasm]
   Genes: WP_028967068.1 or WP_028967228.1

89. Phosphatidylethanolamine transport via ABC system (n-C18:1, periplasm)
   ATP [cytosol] + H2O [cytosol] + Phosphatidylethanolamine (dioctadec-11-enoyl, n-C18:1) [cytosol] => ADP [cytosol] + H+ [cytosol] + Phosphate [cytosol] + Phosphatidylethanolamine (dioctadec-11-enoyl, n-C18:1) [periplasm]
   Genes: WP_028967068.1 or WP_028967228.1

90. Phosphatidylglycerol transport via ABC system (n-C12:0, periplasm)
   ATP [cytosol] + H2O [cytosol] + Phosphatidylglycerol (didodecanoyl, n-C12:0) [cytosol] => ADP [cytosol] + H+ [cytosol] + Phosphate [cytosol] + Phosphatidylglycerol (didodecanoyl, n-C12:0) [periplasm]
   Genes: WP_028967068.1 or WP_028967228.1

91. Phosphatidylglycerol transport via ABC system (n-C14:0, periplasm)
   ATP [cytosol] + H2O [cytosol] + Phosphatidylglycerol (ditetradecanoyl, n-C14:0) [cytosol] => ADP [cytosol] + H+ [cytosol] + Phosphate [cytosol] + Phosphatidylglycerol (ditetradecanoyl, n-C14:0) [periplasm]
   Genes: WP_028967068.1 or WP_028967228.1

92. Phosphatidylglycerol transport via ABC system (n-C14:1, periplasm)
   ATP [cytosol] + H2O [cytosol] + Phosphatidylglycerol (ditetradec-7-enoyl, n-C14:1) [cytosol] => ADP [cytosol] + H+ [cytosol] + Phosphate [cytosol] + Phosphatidylglycerol (ditetradec-7-enoyl, n-C14:1) [periplasm]
   Genes: WP_028967068.1 or WP_028967228.1

93. Phosphatidylglycerol transport via ABC system (n-C16:0, periplasm)
   ATP [cytosol] + H2O [cytosol] + Phosphatidylglycerol (dihexadecanoyl, n-C16:0) [cytosol] => ADP [cytosol] + H+ [cytosol] + Phosphate [cytosol] + Phosphatidylglycerol (dihexadecanoyl, n-C16:0) [periplasm]
   Genes: WP_028967068.1 or WP_028967228.1

94. Phosphatidylglycerol transport via ABC system (n-C16:1, periplasm)
   ATP [cytosol] + H2O [cytosol] + Phosphatidylglycerol (dihexadec-9-enoyl, n-C16:1) [cytosol] => ADP [cytosol] + H+ [cytosol] + Phosphate [cytosol] + Phosphatidylglycerol (dihexadec-9-enoyl, n-C16:1) [periplasm]
   Genes: WP_028967068.1 or WP_028967228.1

95. Phosphatidylglycerol transport via ABC system (n-C18:0, periplasm)
   ATP [cytosol] + H2O [cytosol] + Phosphatidylglycerol (dioctadecanoyl, n-C18:0) [cytosol] => ADP [cytosol] + H+ [cytosol] + Phosphate [cytosol] + Phosphatidylglycerol (dioctadecanoyl, n-C18:0) [periplasm]
   Genes: WP_028967068.1 or WP_028967228.1

96. Phosphatidylglycerol transport via ABC system (n-C18:1, periplasm)
   ATP [cytosol] + H2O [cytosol] + Phosphatidylglycerol (dioctadec-11-enoyl, n-C18:1) [cytosol] => ADP [cytosol] + H+ [cytosol] + Phosphate [cytosol] + Phosphatidylglycerol (dioctadec-11-enoyl, n-C18:1) [periplasm]
   Genes: WP_028967068.1 or WP_028967228.1

97. Phosphatidylglycerophosphate transport via ABC system (n-C12:0, periplasm)
   ATP [cytosol] + H2O [cytosol] + Phosphatidylglycerophosphate (didodecanoyl, n-C12:0) [cytosol] => ADP [cytosol] + H+ [cytosol] + Phosphate [cytosol] + Phosphatidylglycerophosphate (didodecanoyl, n-C12:0) [periplasm]
   Genes: WP_028967068.1 or WP_028967228.1

98. Phosphatidylglycerophosphate transport via ABC system (n-C14:0, periplasm)
   ATP [cytosol] + H2O [cytosol] + Phosphatidylglycerophosphate (ditetradecanoyl, n-C14:0) [cytosol] => ADP [cytosol] + H+ [cytosol] + Phosphate [cytosol] + Phosphatidylglycerophosphate (ditetradecanoyl, n-C14:0) [periplasm]
   Genes: WP_028967068.1 or WP_028967228.1

99. Phosphatidylglycerophosphate transport via ABC system (n-C14:1, periplasm)
   ATP [cytosol] + H2O [cytosol] + Phosphatidylglycerophosphate (ditetradec-7-enoyl, n-C14:1) [cytosol] => ADP [cytosol] + H+ [cytosol] + Phosphate [cytosol] + Phosphatidylglycerophosphate (ditetradec-7-enoyl, n-C14:1) [periplasm]
   Genes: WP_028967068.1 or WP_028967228.1

100. Phosphatidylglycerophosphate transport via ABC system (n-C16:0, periplasm)
   ATP [cytosol] + H2O [cytosol] + Phosphatidylglycerophosphate (dihexadecanoyl, n-C16:0) [cytosol] => ADP [cytosol] + H+ [cytosol] + Phosphate [cytosol] + Phosphatidylglycerophosphate (dihexadecanoyl, n-C16:0) [periplasm]
   Genes: WP_028967068.1 or WP_028967228.1

101. Phosphatidylglycerophosphate transport via ABC system (n-C16:1, periplasm)
   ATP [cytosol] + H2O [cytosol] + Phosphatidylglycerophosphate (dihexadec-9-enoyl, n-C16:1) [cytosol] => ADP [cytosol] + H+ [cytosol] + Phosphate [cytosol] + Phosphatidylglycerophosphate (dihexadec-9-enoyl, n-C16:1) [periplasm]
   Genes: WP_028967068.1 or WP_028967228.1

102. Phosphatidylglycerophosphate transport via ABC system (n-C18:0, periplasm)
   ATP [cytosol] + H2O [cytosol] + Phosphatidylglycerophosphate (dioctadecanoyl, n-C18:0) [cytosol] => ADP [cytosol] + H+ [cytosol] + Phosphate [cytosol] + Phosphatidylglycerophosphate (dioctadecanoyl, n-C18:0) [periplasm]
   Genes: WP_028967068.1 or WP_028967228.1

103. Phosphatidylglycerophosphate transport via ABC system (n-C18:1, periplasm)
   ATP [cytosol] + H2O [cytosol] + Phosphatidylglycerophosphate (dioctadec-11-enoyl, n-C18:1) [cytosol] => ADP [cytosol] + H+ [cytosol] + Phosphate [cytosol] + Phosphatidylglycerophosphate (dioctadec-11-enoyl, n-C18:1) [periplasm]
   Genes: WP_028967068.1 or WP_028967228.1

104. Inorganic diphosphatase (one proton translocation) (periplasm), EC 3.6.1.1
   H2O [cytosol] + Diphosphate [cytosol] => 2 Phosphate [cytosol] + H+ [periplasm]
   Genes: WP_028965661.1

105. H+/Propionate symporter (periplasm)
   H+ [periplasm] + Propionate (n-C3:0) [periplasm] => H+ [cytosol] + Propionate (n-C3:0) [cytosol]

106. L-Prolinylglycine (Pro-Gly) transport via ABC system (periplasm)
   ATP [cytosol] + H2O [cytosol] + L-Prolinylglycine [periplasm] => ADP [cytosol] + H+ [cytosol] + Phosphate [cytosol] + L-Prolinylglycine [cytosol]

107. Shikimate transport in via proton symport (periplasm)
   H+ [periplasm] + Shikimate [periplasm] => H+ [cytosol] + Shikimate [cytosol]
   Genes: WP_051272870.1

108. Spermidine transport out via proton antiport (periplasm)
   Spermidine [cytosol] + H+ [periplasm] => H+ [cytosol] + Spermidine [periplasm]
   Genes: WP_028965413.1 and WP_028965514.1

109. Sulfoacetate transport via ABC system (periplasm)
   ATP [cytosol] + H2O [cytosol] + Sulfoacetate [periplasm] => ADP [cytosol] + H+ [cytosol] + Phosphate [cytosol] + Sulfoacetate [cytosol]

110. Taurine transport via ABC system (periplasm), EC 3.6.3.36
   ATP [cytosol] + H2O [cytosol] + Taurine [periplasm] => ADP [cytosol] + H+ [cytosol] + Phosphate [cytosol] + Taurine [cytosol]
   Genes: WP_028965001.1 and WP_037487825.1 and WP_051272760.1

111. Toluene transport via diffusion
   Toluene [periplasm] <=> Toluene [cytosol]

112. Urea transport via facilitate diffusion (periplasm)
   Urea [periplasm] <=> Urea [cytosol]
   Genes: WP_028965837.1

113. L-valine reversible transport via proton symport (periplasm)
   H+ [periplasm] + L-Valine [periplasm] <=> H+ [cytosol] + L-Valine [cytosol]

114. D-xylose transport in via proton symport (periplasm)
   H+ [periplasm] + D-Xylose [periplasm] => H+ [cytosol] + D-Xylose [cytosol]
   Genes: WP_028965601.1

115. D-arabinose transport via proton symport (periplasm)
   H+ [periplasm] + D Arabinose [periplasm] => H+ [cytosol] + D Arabinose [cytosol]
   Genes: WP_028965947.1

116. D-arabinose transport via proton antiport (periplasm)
   H+ [periplasm] + D Arabinose [cytosol] => H+ [cytosol] + D Arabinose [periplasm]
   Genes: WP_028966660.1 or WP_051273153.1

117. Indole transport via proton symport, irreversible (periplasm)
   H+ [cytosol] + Indole [cytosol] => H+ [periplasm] + Indole [periplasm]
   Genes: WP_081668772.1 or (WP_028967767.1 and WP_081668772.1) or (WP_028967767.1 and WP_051272943.1 and WP_081668772.1)

118. Indole transport via proton symport, reversible (periplasm)
   H+ [periplasm] + Indole [periplasm] <=> H+ [cytosol] + Indole [cytosol]

119. Melibiose transport in via symport (periplasm)
   H+ [periplasm] + Melibiose [periplasm] => H+ [cytosol] + Melibiose [cytosol]

120. Melibiose transport in via antiport (periplasm)
   Melibiose [cytosol] + H+ [periplasm] => H+ [cytosol] + Melibiose [periplasm]
   Genes: WP_028967120.1 or WP_051273153.1

121. Succinate transport via proton symport (2 H) (periplasm)
   2 H+ [periplasm] + Succinate [periplasm] => 2 H+ [cytosol] + Succinate [cytosol]
   Genes: WP_051273054.1

122. Succinate transport out via proton antiport (periplasm)
   Succinate [cytosol] + H+ [periplasm] => H+ [cytosol] + Succinate [periplasm]

Genes: WP_028965267.1, WP_037488287.1, WP_028965765.1, WP_028965269.1, WP_028965962.1, WP_028966178.1, WP_051273054.1, WP_028965539.1, WP_028967699.1, WP_028967120.1, WP_051273153.1, WP_051272850.1, WP_028965137.1, WP_028966684.1, WP_028965903.1, WP_051272754.1, WP_028965777.1, WP_028965947.1, WP_028966660.1, WP_028965001.1, WP_037487825.1, WP_051272760.1, WP_037488989.1, WP_028965810.1, WP_081668539.1, WP_028965601.1, WP_028965039.1, WP_037488270.1, WP_037487812.1, WP_028965497.1, WP_028965837.1, WP_028966222.1, WP_028966223.1, WP_051272896.1, WP_051272897.1, WP_081668772.1, WP_028967767.1, WP_051272943.1, WP_028965789.1, WP_028967068.1, WP_028967228.1, WP_028965661.1, WP_051272870.1, WP_028965413.1, WP_028965514.1